# Glutathione metabolism - Candidatus Nitrosymbiomonas proteolyticus
KEGG pathway npy00480
Organism: Candidatus Nitrosymbiomonas proteolyticus (Prokaryotes > Bacteria > Armatimonadota > Nitrosymbiomonas)
Genes are placed on KEGG's reference pathway by orthology. The organism may not use every step.
Class: Metabolism > Metabolism of other amino acids

[Reactions]
  5-Oxoproline => L-Glutamate. ATP + 5-Oxoproline + 2 H2O <=> ADP + Orthophosphate + L-Glutamate (R00251, EC 3.5.2.9). Catalysed by 5-oxoprolinase (ATP-hydrolysing) subunit A: NPRO_08250; 5-oxoprolinase (ATP-hydrolysing) subunit C: NPRO_08240.
  Glutathione => Glutathione disulfide. Hydrogen peroxide + 2 Glutathione <=> Glutathione disulfide + 2 H2O (R00274, EC 1.11.1.9). Catalysed by glutathione peroxidase: NPRO_23890.
  Glutathione => Cys-Gly + L-Glutamate. Glutathione + H2O <=> Cys-Gly + L-Glutamate (R00494, EC 3.4.19.13). Catalysed by gamma-glutamyltranspeptidase / glutathione hydrolase: NPRO_06400.
  Cys-Gly => Glycine + L-Cysteine. Cys-Gly + H2O <=> L-Cysteine + Glycine (R00899, EC 3.4.11.2). Catalysed by aminopeptidase N: NPRO_02450, NPRO_05190, NPRO_16610.
  Glutathione + L-Amino acid => (5-L-Glutamyl)-L-amino acid + Cys-Gly. Glutathione + L-Amino acid <=> Cys-Gly + (5-L-Glutamyl)-L-amino acid (R01262, EC 2.3.2.2). Catalysed by gamma-glutamyltranspeptidase / glutathione hydrolase: NPRO_06400.
  R-S-Glutathione => R-S-Cysteinylglycine + L-Glutamate. R-S-Glutathione + H2O <=> R-S-Cysteinylglycine + L-Glutamate (R03916, EC 2.3.2.2). Catalysed by gamma-glutamyltranspeptidase / glutathione hydrolase: NPRO_06400.
  R-S-Cysteinylglycine => S-Substituted L-cysteine + Glycine. R-S-Cysteinylglycine + H2O <=> S-Substituted L-cysteine + Glycine (R04951, EC 3.4.11.2). Catalysed by aminopeptidase N: NPRO_02450, NPRO_05190, NPRO_16610.
  NADP+ => NADPH. Isocitrate + NADP+ <=> 2-Oxoglutarate + CO2 + NADPH + H+ (R00267, EC 1.1.1.42). Catalysed by isocitrate dehydrogenase: NPRO_25250.
  Putrescine => Spermidine. S-Adenosylmethioninamine + Putrescine <=> 5'-Methylthioadenosine + Spermidine (R01920, EC 2.5.1.16). Catalysed by spermidine synthase: NPRO_03060.
  Cadaverine => Aminopropylcadaverine. S-Adenosylmethioninamine + Cadaverine <=> 5'-Methylthioadenosine + Aminopropylcadaverine (R08359, EC 2.5.1.16). Catalysed by spermidine synthase: NPRO_03060.
